EMBL GEMs Lactococcus piscium MKFS47: Cofactor and Prosthetic Group Biosynthesis
Organism: Lactococcus piscium MKFS47
73 reactions and 55 genes.
The model file names no subsystems; reactions are grouped by the subsystem or pathway that their identifiers have in BiGG, VMH, KEGG or MetaCyc, so a group may be only a fragment of its pathway.

1. Acyl-carrier protein synthase, EC 2.7.8.7
   Apoprotein + Coenzyme A -> Acyl carrier protein + H+ + Adenosine 3',5'-bisphosphate  (cytosol)
   Genes: WP_047915304.1

2. 4-aminobenzoate synthase, EC 4.1.3.38
   4-amino-4-deoxychorismate -> 4-Aminobenzoate + H+ + Pyruvate  (cytosol)
   Genes: WP_047915987.1

3. Dihydropteroate synthase, EC 2.5.1.15
   4-Aminobenzoate + 6-hydroxymethyl-dihydropterin pyrophosphate -> Dihydropteroate + Diphosphate  (cytosol)
   Genes: WP_050703089.1

4. Dihydrofolate synthase, EC 6.3.2.17
   ATP + Dihydropteroate + L-Glutamate -> ADP + 7,8-Dihydrofolate + H+ + Phosphate  (cytosol)
   Genes: WP_047915503.1

5. Dihydrofolate reductase, EC 1.5.1.3
   7,8-Dihydrofolate + H+ + Nicotinamide adenine dinucleotide phosphate - reduced <-> Nicotinamide adenine dinucleotide phosphate + 5,6,7,8-Tetrahydrofolate  (cytosol)
   Genes: WP_047914865.1 or WP_047915594.1

6. 1-deoxy-D-xylulose 5-phosphate synthase, EC 2.2.1.7
   Glyceraldehyde 3-phosphate + H+ + Pyruvate -> CO2 + 1-deoxy-D-xylulose 5-phosphate  (cytosol)

7. 1-deoxy-D-xylulose reductoisomerase, EC 1.1.1.267
   1-deoxy-D-xylulose 5-phosphate + H+ + Nicotinamide adenine dinucleotide phosphate - reduced -> 2-C-methyl-D-erythritol 4-phosphate + Nicotinamide adenine dinucleotide phosphate  (cytosol)
   Genes: WP_099046829.1

8. 2-C-methyl-D-erythritol 4-phosphate cytidylyltransferase, EC 2.7.7.60
   2-C-methyl-D-erythritol 4-phosphate + CTP + H+ -> 4-(cytidine 5'-diphospho)-2-C-methyl-D-erythritol + Diphosphate  (cytosol)
   Genes: WP_047916076.1

9. 4-(cytidine 5'-diphospho)-2-C-methyl-D-erythritol kinase, EC 2.7.1.148
   4-(cytidine 5'-diphospho)-2-C-methyl-D-erythritol + ATP -> 2-phospho-4-(cytidine 5'-diphospho)-2-C-methyl-D-erythritol + ADP + H+  (cytosol)
   Genes: WP_047914718.1

10. 2-C-methyl-D-erythritol 2,4-cyclodiphosphate synthase, EC 4.6.1.12
   2-phospho-4-(cytidine 5'-diphospho)-2-C-methyl-D-erythritol -> 2-C-methyl-D-erythritol 2,4-cyclodiphosphate + CMP  (cytosol)
   Genes: WP_047916075.1

11. 2C-methyl-D-erythritol 2,4 cyclodiphosphate dehydratase
   2-C-methyl-D-erythritol 2,4-cyclodiphosphate + Nicotinamide adenine dinucleotide - reduced -> 1-hydroxy-2-methyl-2-(E)-butenyl 4-diphosphate + H2O + Nicotinamide adenine dinucleotide  (cytosol)
   Genes: WP_099046820.1

12. 1-hydroxy-2-methyl-2-(E)-butenyl 4-diphosphate reductase (dmpp), EC 1.17.1.2
   H+ + 1-hydroxy-2-methyl-2-(E)-butenyl 4-diphosphate + Nicotinamide adenine dinucleotide - reduced -> Dimethylallyl diphosphate + H2O + Nicotinamide adenine dinucleotide  (cytosol)
   Genes: WP_047914924.1 or WP_047915299.1

13. Dimethylallyltranstransferase, EC 2.5.1.1
   Dimethylallyl diphosphate + Isopentenyl diphosphate -> Geranyl diphosphate + Diphosphate  (cytosol)
   Genes: WP_047915318.1

14. Geranyltranstransferase, EC 2.5.1.10
   Geranyl diphosphate + Isopentenyl diphosphate -> Farnesyl diphosphate + Diphosphate  (cytosol)
   Genes: WP_047915318.1

15. Octaprenyl pyrophosphate synthase, EC 2.5.1.90
   Farnesyl diphosphate + 5 Isopentenyl diphosphate -> All-trans-Octaprenyl diphosphate + 5 Diphosphate  (cytosol)

16. 1,4-dihydroxy-2-naphthoate octaprenyltransferase
   1,4-Dihydroxy-2-naphthoate + All-trans-Octaprenyl diphosphate -> 2-Demethylmenaquinone 8 + CO2 + H+ + Diphosphate  (cytosol)
   Genes: WP_047916111.1

17. Isopentenyl-diphosphate D-isomerase, EC 5.3.3.2
   Isopentenyl diphosphate <-> Dimethylallyl diphosphate  (cytosol)
   Genes: WP_047916384.1

18. 1-hydroxy-2-methyl-2-(E)-butenyl 4-diphosphate reductase (ipdp), EC 1.17.1.2
   H+ + 1-hydroxy-2-methyl-2-(E)-butenyl 4-diphosphate + Nicotinamide adenine dinucleotide - reduced -> H2O + Isopentenyl diphosphate + Nicotinamide adenine dinucleotide  (cytosol)
   Genes: WP_047914924.1 or WP_047915299.1

19. S-adenosylmethione:2-demthylmenaquinole methyltransferase (menaquinone 8), EC 2.1.1.163
   2-Demethylmenaquinol 8 + S-Adenosyl-L-methionine -> S-Adenosyl-L-homocysteine + H+ + Menaquinol 8  (cytosol)
   Genes: WP_047915506.1

20. 5-amino-6-(5-phosphoribosylamino)uracil reductase, EC 1.1.1.193
   5-Amino-6-(5'-phosphoribosylamino)uracil + H+ + Nicotinamide adenine dinucleotide phosphate - reduced -> 5-Amino-6-(5'-phosphoribitylamino)uracil + Nicotinamide adenine dinucleotide phosphate  (cytosol)
   Genes: WP_047915697.1

21. Pyrimidine phosphatase, EC 3.1.3.-
   5-Amino-6-(5'-phosphoribitylamino)uracil + H2O -> 4-(1-D-Ribitylamino)-5-aminouracil + Phosphate  (cytosol)

22. Riboflavin synthase, EC 2.5.1.78
   4-(1-D-Ribitylamino)-5-aminouracil + 3,4-dihydroxy-2-butanone 4-phosphate -> 6,7-Dimethyl-8-(1-D-ribityl)lumazine + 2 H2O + Phosphate  (cytosol)
   Genes: WP_047915694.1 or (WP_047915694.1 and WP_047915696.1)

23. Riboflavin synthase, EC 2.5.1.9
   2 6,7-Dimethyl-8-(1-D-ribityl)lumazine -> 4-(1-D-Ribitylamino)-5-aminouracil + Riboflavin  (cytosol)
   Genes: WP_047915694.1 or (WP_047915694.1 and WP_047915696.1)

24. Riboflavin kinase, EC 2.7.1.26
   ATP + Riboflavin -> ADP + FMN + H+  (cytosol)
   Genes: WP_047915657.1

25. FMN adenylyltransferase, EC 2.7.7.2
   ATP + FMN + H+ -> Flavin adenine dinucleotide oxidized + Diphosphate  (cytosol)
   Genes: WP_047915657.1

26. FMN reductase, EC 1.5.1.42
   FMN + H+ + Nicotinamide adenine dinucleotide - reduced -> Reduced FMN + Nicotinamide adenine dinucleotide  (cytosol)
   Genes: WP_047915105.1

27. FMN reductase, EC 1.5.1.39
   FMN + H+ + Nicotinamide adenine dinucleotide phosphate - reduced -> Reduced FMN + Nicotinamide adenine dinucleotide phosphate  (cytosol)
   Genes: WP_047915105.1

28. Biotin synthase, EC 2.8.1.6
   Dethiobiotin + 2 Sulfur <-> Biotin + Hydrogen sulfide  (cytosol)

29. 3,4-Dihydroxy-2-butanone-4-phosphate synthase, EC 4.1.99.12
   D-Ribulose 5-phosphate -> 3,4-dihydroxy-2-butanone 4-phosphate + Formate + H+  (cytosol)
   Genes: WP_047915695.1

30. Glutathione oxidoreductase, EC 1.8.1.7
   Oxidized glutathione + H+ + Nicotinamide adenine dinucleotide phosphate - reduced <-> 2 Reduced glutathione + Nicotinamide adenine dinucleotide phosphate  (cytosol)
   Genes: WP_047914563.1

31. GTP cyclohydrolase I, EC 3.5.4.16
   GTP + H2O -> 2-Amino-4-hydroxy-6-(erythro-1,2,3-trihydroxypropyl)dihydropteridine triphosphate + Formate + H+  (cytosol)
   Genes: WP_047916259.1

32. Dihydroneopterin triphosphate pyrophosphatase, EC 3.6.1.67
   2-Amino-4-hydroxy-6-(erythro-1,2,3-trihydroxypropyl)dihydropteridine triphosphate + H2O -> Dihydroneopterin monophosphate + H+ + Diphosphate  (cytosol)
   Genes: WP_047915740.1 or WP_047916417.1 or WP_047916778.1

33. Dihydroneopterin monophosphate dephosphorylase, EC 3.6.1.-
   Dihydroneopterin monophosphate + H2O -> Dihydroneopterin + Phosphate  (cytosol)
   Genes: WP_047915740.1 or WP_047916778.1

34. Dihydroneopterin aldolase reversible, EC 4.1.2.25
   Dihydroneopterin <-> 6-hydroxymethyl dihydropterin + Glycolaldehyde  (cytosol)

35. 6-hydroxymethyl-dihydropterin pyrophosphokinase, EC 2.7.6.3
   6-hydroxymethyl dihydropterin + ATP -> 6-hydroxymethyl-dihydropterin pyrophosphate + AMP + H+  (cytosol)
   Genes: WP_047916260.1

36. GTP diphosphokinase, EC 2.7.6.5
   ATP + GTP -> AMP + Guanosine 3'-diphosphate 5'-triphosphate + H+  (cytosol)
   Genes: WP_047914595.1 or WP_047916497.1

37. Guanosine 3'-diphosphate 5'-triphosphate 3'-diphosphatase, EC 3.1.7.2
   Guanosine 3'-diphosphate 5'-triphosphate + H2O -> GTP + Diphosphate  (cytosol)

38. NAD diphosphatase, EC 3.6.1.9
   H2O + Nicotinamide adenine dinucleotide -> AMP + 2 H+ + NMN  (cytosol)
   Genes: WP_047915884.1 or WP_047916574.1

39. Nicotinamide-nucleotide adenylyltransferase, EC 2.7.7.18
   ATP + H+ + NMN -> Nicotinamide adenine dinucleotide + Diphosphate  (cytosol)
   Genes: WP_047916651.1 or WP_050703050.1

40. NAD kinase, EC 2.7.1.23
   ATP + Nicotinamide adenine dinucleotide -> ADP + H+ + Nicotinamide adenine dinucleotide phosphate  (cytosol)
   Genes: WP_096815289.1

41. NADP phosphatase, EC 3.1.3.-
   H2O + Nicotinamide adenine dinucleotide phosphate -> Nicotinamide adenine dinucleotide + Phosphate  (cytosol)

42. NAD synthase (nh3), EC 6.3.1.5
   ATP + Deamino-NAD+ + Ammonium -> AMP + H+ + Nicotinamide adenine dinucleotide + Diphosphate  (cytosol)
   Genes: WP_047915263.1 or WP_047916246.1

43. Nicotinamidase, EC 3.5.1.19
   H2O + Nicotinamide -> Nicotinate + Ammonium  (cytosol)
   Genes: WP_047916382.1

44. Naphthoate synthase, EC 4.1.3.36
   O-Succinylbenzoyl-CoA -> Coenzyme A + 1,4-Dihydroxy-2-naphthoate  (cytosol)

45. Octanoate non-lipoylated apo domain ligase
   ATP + H+ + Octanoate (n-C8:0) -> AMP + Octanoate (protein bound) + Diphosphate  (cytosol)
   Genes: WP_047915210.1

46. Lipoate synthase
   [4Fe-4S] iron-sulfur cluster + 2 S-Adenosyl-L-methionine + H+ + Nicotinamide adenine dinucleotide + Octanoate (protein bound) -> [2Fe-2S] iron-sulfur cluster + 2 5'-Deoxyadenosine + 2 Fe2+ + Lipoate (protein bound) + 2 L-Methionine + Nicotinamide adenine dinucleotide - reduced  (cytosol)

47. Biotin synthase
   [2Fe-2S] iron-sulfur cluster + S-Adenosyl-L-methionine + Dethiobiotin -> [2Fe-1S] desulfurated iron-sulfur cluster + Biotin + 5'-Deoxyadenosine + H+ + L-Methionine  (cytosol)

48. ISC [2Fe-2S] regeneration
   [2Fe-1S] desulfurated iron-sulfur cluster + IscS with bound sulfur + IscU scaffold protein -> 4 H+ + IscS sulfur acceptor protein + IscU with bound [2Fe-2S] cluster  (cytosol)
   Genes: WP_047914955.1 and WP_047915026.1

49. ISC Cysteine desulfuration
   L-Cysteine + IscS sulfur acceptor protein -> L-Alanine + IscS with bound sulfur  (cytosol)
   Genes: WP_047915026.1

50. Alanine transaminase
   L-Alanine + Pyridoxal 5'-phosphate -> Pyridoxamine 5'-phosphate + Pyruvate  (cytosol)
   Genes: WP_047915148.1

51. Pyridoxamine 5'-phosphate oxidase, EC 1.4.3.5
   H2O + O2 + Pyridoxamine 5'-phosphate -> Hydrogen peroxide + Ammonium + Pyridoxal 5'-phosphate  (cytosol)

52. D-alanine transaminase
   D-Alanine + Pyridoxal 5'-phosphate -> Pyridoxamine 5'-phosphate + Pyruvate  (cytosol)
   Genes: WP_047915148.1

53. Pyridoxal 5-phosphate phosphatase, EC 3.1.3.74
   H2O + Pyridoxal 5'-phosphate -> Phosphate + Pyridoxal  (cytosol)
   Genes: WP_047915418.1 or WP_082095436.1

54. Pyridoxal kinase, EC 2.7.1.35
   ATP + Pyridoxal -> ADP + H+ + Pyridoxal 5'-phosphate  (cytosol)

55. ISC [2Fe-2S] Synthesis II
   Flavin adenine dinucleotide reduced + 2 Fe2+ + 2 IscS with bound sulfur + IscU with bound [2Fe-2S] cluster -> Flavin adenine dinucleotide oxidized + 6 H+ + 2 IscS sulfur acceptor protein + IscU with two bound [2Fe-2S] clusters  (cytosol)
   Genes: WP_047914955.1 and WP_047915026.1

56. ISC [4Fe-4S] Reduction
   Flavin adenine dinucleotide reduced + 2 H+ + IscU with two bound [2Fe-2S] clusters -> Flavin adenine dinucleotide oxidized + IscU with bound [4Fe-4S] cluster  (cytosol)
   Genes: WP_047914955.1 or (WP_047914955.1 and WP_047915026.1)

57. ISC [4Fe-4S] Transfer
   4 H+ + IscU with bound [4Fe-4S] cluster -> [4Fe-4S] iron-sulfur cluster + IscU scaffold protein  (cytosol)
   Genes: WP_047914955.1 and WP_047915026.1

58. ISC [2Fe-2S] Transfer
   4 H+ + IscU with bound [2Fe-2S] cluster -> [2Fe-2S] iron-sulfur cluster + IscU scaffold protein  (cytosol)
   Genes: WP_047914955.1 and WP_047915026.1

59. 5'-deoxyadenosine nuclosidase
   5'-Deoxyadenosine + H2O -> 5'-deoxyribose + Adenine  (cytosol)
   Genes: WP_047916248.1

60. Pantothenate kinase, EC 2.7.1.33
   ATP + (R)-Pantothenate -> D-4'-Phosphopantothenate + ADP + H+  (cytosol)
   Genes: WP_047915457.1 or WP_047916542.1

61. Phosphopantothenate-cysteine ligase, EC 6.3.2.5
   D-4'-Phosphopantothenate + CTP + L-Cysteine -> N-((R)-4-Phosphopantothenoyl)-L-cysteine + CMP + H+ + Diphosphate  (cytosol)
   Genes: WP_047915004.1

62. Phosphopantothenoylcysteine decarboxylase, EC 4.1.1.36
   N-((R)-4-Phosphopantothenoyl)-L-cysteine + H+ -> CO2 + Pantetheine 4'-phosphate  (cytosol)
   Genes: WP_047915004.1 or WP_047915005.1

63. Pantetheine-phosphate adenylyltransferase, EC 2.7.7.3
   ATP + H+ + Pantetheine 4'-phosphate -> Dephospho-CoA + Diphosphate  (cytosol)
   Genes: WP_047916387.1

64. Dephospho-CoA kinase, EC 2.7.1.24
   ATP + Dephospho-CoA -> ADP + Coenzyme A + H+  (cytosol)
   Genes: WP_047915977.1

65. Ribosylnicotinamide kinase, EC 2.7.1.22
   ATP + N Ribosylnicotinamide C11H15N2O5 -> ADP + H+ + NMN  (cytosol)
   Genes: WP_047914987.1 or WP_047916651.1

66. Thiamine kinase, EC 2.7.1.89
   ATP + Thiamin -> ADP + H+ + Thiamin monophosphate  (cytosol)

67. Thiamine-phosphate kinase, EC 2.7.4.16
   ATP + Thiamin monophosphate -> ADP + Thiamine diphosphate  (cytosol)

68. 2-Methyl-4-amino-5-hydroxymethylpyrimidine diphosphatase
   2-Methyl-4-amino-5-hydroxymethylpyrimidine diphosphate + H2O -> 4-Amino-2-methyl-5-phosphomethylpyrimidine + H+ + Phosphate  (cytosol)
   Genes: WP_047915418.1

69. Phosphomethylpyrimidine kinase, EC 2.7.4.7
   4-Amino-2-methyl-5-phosphomethylpyrimidine + ATP -> 2-Methyl-4-amino-5-hydroxymethylpyrimidine diphosphate + ADP  (cytosol)
   Genes: WP_047915079.1

70. 4-Hydroxy-L-threonine kinase, EC 2.7.1
   4-Hydroxy-L-threonine + ATP -> ADP + H+ + O-Phospho-4-hydroxy-L-threonine  (cytosol)

71. 4-Hydroxy-L-threonine synthase, EC 4.2.3.1
   H2O + O-Phospho-4-hydroxy-L-threonine -> 4-Hydroxy-L-threonine + Phosphate  (cytosol)
   Genes: WP_047914727.1

72. Pyridoxine 5-phosphate phosphatase, EC 3.1.3.74
   H2O + Pyridoxine 5'-phosphate -> Phosphate + Pyridoxine  (cytosol)
   Genes: WP_082095436.1

73. Pyridoxine kinase, EC 2.7.1.35
   ATP + Pyridoxine -> ADP + H+ + Pyridoxine 5'-phosphate  (cytosol)